Pathway: Ubiquinone and other terpenoid-quinone biosynthesis - Tumebacillus avium
KEGG pathway tum00130
Organism: Tumebacillus avium (Prokaryotes > Bacteria > Bacilli > Tumebacillus)
Projected from a reference pathway through KEGG orthologs, so not all of it need apply to this organism.
Class: Metabolism > Metabolism of cofactors and vitamins

Menaquinone biosynthesis, futalosine pathway (module M00930, partly present):
Step 1: Chorismate => 3-[(1-Carboxyvinyl)oxy]benzoate. Chorismate <=> 3-[(1-Carboxyvinyl)oxy]benzoate + H2O (R10666, EC 4.2.1.151). Catalysed by chorismate dehydratase: CBW65_19805.
Step 2: 3-[(1-Carboxyvinyl)oxy]benzoate => 6-Amino-6-deoxyfutalosine. S-Adenosyl-L-methionine + 3-[(1-Carboxyvinyl)oxy]benzoate + H2O <=> 6-Amino-6-deoxyfutalosine + L-Methionine + HCO3- (R10667, EC 2.5.1.120). Catalysed by aminodeoxyfutalosine synthase: CBW65_19810.
Step 3: 6-Amino-6-deoxyfutalosine => Futalosine. Reaction R10695. No gene is listed for this step.
Step 4: Futalosine => Dehypoxanthine futalosine. Futalosine + H2O <=> Dehypoxanthine futalosine + Hypoxanthine (R08587, EC 3.2.2.26). Catalysed by futalosine hydrolase: CBW65_09890.
Step 5: Dehypoxanthine futalosine => Cyclic dehypoxanthine futalosine. Dehypoxanthine futalosine + S-Adenosyl-L-methionine <=> Cyclic dehypoxanthine futalosine + 5'-Deoxyadenosine + L-Methionine (R08588, EC 1.21.98.1). Catalysed by cyclic dehypoxanthinyl futalosine synthase: CBW65_19800.
Step 6: Cyclic dehypoxanthine futalosine => 1,4-Dihydroxy-6-naphthoate. Cyclic dehypoxanthine futalosine <=> 1,4-Dihydroxy-6-naphthoate + Glycerone (R08589, EC 4.1.99.29). Catalysed by 5,8-dihydroxy-2-naphthoate synthase: CBW65_09895.

Further reactions:
1,4-Dihydroxy-2-naphthoyl-CoA => 1,4-Dihydroxy-2-naphthoate. 1,4-Dihydroxy-2-naphthoyl-CoA + H2O <=> 1,4-Dihydroxy-2-naphthoate + CoA (R07262, EC 3.1.2.28). Catalysed by 1,4-dihydroxy-2-naphthoyl-CoA hydrolase: CBW65_09840.
4-Hydroxybenzoate + all-trans-Polyprenyl diphosphate => 4-Hydroxy-3-polyprenylbenzoate. all-trans-Polyprenyl diphosphate + 4-Hydroxybenzoate <=> 4-Hydroxy-3-polyprenylbenzoate + Diphosphate (R05000, EC 2.5.1.39). Catalysed by 4-hydroxybenzoate polyprenyltransferase: CBW65_23005.
2-Methoxy-6-all-trans-polyprenyl-1,4-benzoquinol => 5-Methoxy-2-methyl-3-(all-trans-polyprenyl)benzene-1,4-diol. S-Adenosyl-L-methionine + 2-Methoxy-6-all-trans-polyprenyl-1,4-benzoquinol <=> S-Adenosyl-L-homocysteine + 5-Methoxy-2-methyl-3-(all-trans-polyprenyl)benzene-1,4-diol (R09737, EC 2.1.1.201). Catalysed by demethylmenaquinone methyltransferase / 2-methoxy-6-polyprenyl-1,4-benzoquinol methylase: CBW65_19820.
1,4-Dihydroxy-2-naphthoate + all-trans-Polyprenyl diphosphate => Demethylmenaquinol. all-trans-Polyprenyl diphosphate + 1,4-Dihydroxy-2-naphthoate <=> Demethylmenaquinol + Diphosphate + CO2 (R10757, EC 2.5.1.74). Catalysed by 1,4-dihydroxy-2-naphthoate polyprenyltransferase: CBW65_12355.
Demethylmenaquinol => Menaquinol. Demethylmenaquinol + S-Adenosyl-L-methionine <=> Menaquinol + S-Adenosyl-L-homocysteine (R09736, EC 2.1.1.163). Catalysed by demethylmenaquinone methyltransferase / 2-methoxy-6-polyprenyl-1,4-benzoquinol methylase: CBW65_19820.
4-Hydroxy-3-polyprenylbenzoate => 2-Polyprenylphenol. 2-Polyprenylphenol + CO2 <=> 4-Hydroxy-3-polyprenylbenzoate (R04985, EC 4.1.1.98). Catalysed by flavin prenyltransferase: CBW65_19815.
Phylloquinone => Phylloquinol. Phylloquinone + NADH + H+ <=> Phylloquinol + NAD+ (R03816, EC 1.6.5.2). Catalysed by NAD(P)H dehydrogenase (quinone): CBW65_06530.
Menaquinone => Menaquinol. Menaquinone + H+ + NADH <=> Menaquinol + NAD+ (R02964, EC 1.6.5.2). Catalysed by NAD(P)H dehydrogenase (quinone): CBW65_06530.
3-(4-Hydroxyphenyl)pyruvate => Homogentisate. 3-(4-Hydroxyphenyl)pyruvate + Oxygen <=> Homogentisate + CO2 (R02521, EC 1.13.11.27). Catalysed by 4-hydroxyphenylpyruvate dioxygenase: CBW65_03490, CBW65_11940, CBW65_03765.
2-Polyprenyl-6-methoxy-1,4-benzoquinone + S-Adenosyl-L-methionine <=> 2-Polyprenyl-3-methyl-6-methoxy-1,4-benzoquinone + S-Adenosyl-L-homocysteine (R08774). Catalysed by demethylmenaquinone methyltransferase / 2-methoxy-6-polyprenyl-1,4-benzoquinol methylase: CBW65_19820.
